# ABC transporters - Streptomyces dengpaensis
KEGG pathway sdx02010
Organism: Streptomyces dengpaensis (Prokaryotes > Bacteria > Actinomycetota > Streptomyces)
Genes are placed on KEGG's reference pathway by orthology. The organism may not use every step.
Class: Environmental Information Processing > Membrane transport

The ATP-binding cassette (ABC) transporters form one of the largest known protein families, and are widespread in bacteria, archaea, and eukaryotes. They couple ATP hydrolysis to active transport of a wide variety of substrates such as ions, sugars, lipids, sterols, peptides, proteins, and drugs. The structure of a prokaryotic ABC transporter usually consists of three components; typically two integral membrane proteins each having six transmembrane segments, two peripheral proteins that bind and hydrolyze ATP, and a periplasmic (or lipoprotein) substrate-binding protein. Many of the genes for the three components form operons as in fact observed in many bacterial and archaeal genomes. On the other hand, in a typical eukaryotic ABC transporter, the membrane spanning protein and the ATP-binding protein are fused, forming a multi-domain protein with the membrane-spanning domain (MSD) and the nucleotide-binding domain (NBD).

## Interactions and regulation (reference wiring, genes placed by orthology)
  Key: -> activation, -| inhibition, => induced expression, =| repressed expression, --- binding, -+- dissociation, ..> indirect effect, -/- lost interaction, ... state change.
  Orthophosphate is linked to the complex of C4B68_21675 [pstB] + pstA + pstC + pstS/C4B68_18495 [pstS] (relation type not given)
  Teichoic acid is linked to the complex of C4B68_04835 [tagH]/C4B68_24600 [tagH] + C4B68_04840 [tagG]/C4B68_24605 [tagG] (relation type not given)
  Alkanesulfonate is linked to the complex of C4B68_09025 [ssuB] + C4B68_09030 [ssuC] + C4B68_09020 [ssuA] (relation type not given)
  Oleandomycin is linked to the complex of C4B68_28950 [oleC4] + C4B68_28945 [oleC5] (relation type not given)
  Spermidine/Putrescine is linked to the complex of C4B68_10980 [potA] + C4B68_10975 [potB] + C4B68_10970 [potC] + C4B68_10985 [potD] (relation type not given)
  Thiamine is linked to the complex of C4B68_11075 [thiQ] + C4B68_11080 [thiP] + C4B68_11085 [thiB] (relation type not given)
  Molybdate is linked to the complex of C4B68_19310 [modC] + modB + modA (relation type not given)
  L-Glutamate is linked to the complex of C4B68_06665 [gluA]/C4B68_10420 [gluA] + C4B68_06650 [gluD]/C4B68_10435 [gluD] + C4B68_06655 [gluC]/C4B68_10430 [gluC] + C4B68_06660 [gluB]/C4B68_10425 [gluB] (relation type not given)
  Maltose/Maltodextrin is linked to C4B68_22075 [msmX] (relation type not given)
  Betaine/Choline/L-Proline is linked to the complex of C4B68_15490 [proV]/C4B68_32745 [proV] + C4B68_32750 [proW]/C4B68_15485 [proW] + C4B68_15480 [proX]/C4B68_32750 [proW] (relation type not given)
  Betaine/Choline/L-Proline is linked to the complex of C4B68_03610 [opuA] group (C4B68_03610 [opuA], C4B68_05565 [opuA], C4B68_23880 [opuA], C4B68_25025 [opuA]) + C4B68_03620 [opuBD] group (C4B68_03620 [opuBD], C4B68_03625 [opuBD], C4B68_05570 [opuBD], C4B68_05575 [opuBD], C4B68_23870 [opuBD], C4B68_23875 [opuBD], C4B68_25020 [opuBD], C4B68_25030 [opuBD]) + C4B68_03615 [opuC] group (C4B68_03615 [opuC], C4B68_05600 [opuC], C4B68_23865 [opuC], C4B68_25015 [opuC]) (relation type not given)
  Galactose oligosaccharide/Cyclomaltodextrin/Maltodextrin is linked to the complex of C4B68_22075 [msmX] + C4B68_29070 [ganQ] + C4B68_29065 [ganP] + C4B68_29060 [cycB] (relation type not given)
  L-Valine/L-Leucine/L-Isoleucine is linked to the complex of C4B68_05210 [livF] group (C4B68_05210 [livF], C4B68_06550 [livF], C4B68_30215 [livF], C4B68_31740 [livF], C4B68_39620 [livF]) + C4B68_05215 [livG] group (C4B68_05215 [livG], C4B68_06545 [livG], C4B68_30220 [livG], C4B68_39625 [livG]) + C4B68_05195 [livM]/C4B68_30225 [livM]/C4B68_39630 [livM] + C4B68_05200 [livH] group (C4B68_05200 [livH], C4B68_06540 [livH], C4B68_30230 [livH], C4B68_39635 [livH]) + C4B68_05205 [livK] group (C4B68_05205 [livK], C4B68_22660 [livK], C4B68_30235 [livK], C4B68_39640 [livK]) (relation type not given)
  Melibiose/Raffinose/Isomaltotriose is linked to the complex of C4B68_22075 [msmX] + C4B68_38655 [msmF] (relation type not given)
  Mannitol/D-Sorbitol is linked to the complex of C4B68_22075 [msmX] + C4B68_30905 [smoG] + C4B68_30910 [smoF] + C4B68_30915 [smoE] (relation type not given)
  D-Methionine is linked to the complex of C4B68_33070 [metN] + C4B68_33075 [metI] + C4B68_33080 [metQ] (relation type not given)
  Urea is linked to the complex of urtE + urtB + urtA/C4B68_37270 [urtA] (relation type not given)
  Sucrose/Maltose/alpha,alpha-Trehalose is linked to the complex of C4B68_24680 [aglE]/C4B68_30700 [aglE] + C4B68_22075 [msmX] + C4B68_24670 [aglG]/C4B68_30710 [aglG] + C4B68_24675 [aglF]/C4B68_30705 [aglF] (relation type not given)
  Oligopeptide is linked to the complex of C4B68_14010 [oppF] + C4B68_14015 [oppD] + C4B68_14020 [oppC] + C4B68_14025 [oppB] + C4B68_14030 [oppA] (relation type not given)
  alpha,alpha-Trehalose/Maltose is linked to the complex of C4B68_37980 [thuG] + C4B68_37975 [thuF] + C4B68_30690 [thuE]/C4B68_37970 [thuE] (relation type not given)
  N-Acetyl-D-glucosamine is linked to the complex of C4B68_09445 [ngcG] + C4B68_09450 [ngcF] + ngcE (relation type not given)
  Cellobiose is linked to the complex of C4B68_22075 [msmX] + C4B68_25650 [cebG] + C4B68_25655 [cebF] + C4B68_25660 [cebE] (relation type not given)
  alpha-1,5-L-Arabinobiose/alpha-1,5-L-Arabinotriose/alpha-1,5-L-Arabinotetraose is linked to C4B68_22075 [msmX] (relation type not given)
  Chitobiose is linked to the complex of C4B68_13340 [dasC] + C4B68_13345 [dasB] + C4B68_03765 [dasA]/C4B68_13350 [dasA] + C4B68_22075 [msmX] (relation type not given)
  Phospholipid is linked to the complex of C4B68_28780 [mlaF] + C4B68_28770 [mlaE]/C4B68_28775 [mlaE] + C4B68_28740 [mlaD] group (C4B68_28740 [mlaD], C4B68_28745 [mlaD], C4B68_28750 [mlaD], C4B68_28755 [mlaD], C4B68_28760 [mlaD], C4B68_28765 [mlaD]) (relation type not given)
  Coelichelin/Fe-enterobactin is linked to the complex of C4B68_25750 [desE]/C4B68_19185 [fagD] + C4B68_19170 [fepD]/C4B68_31515 [fepD] + C4B68_19180 [fepC]/C4B68_31525 [fepC] + C4B68_19175 [fepG]/C4B68_31520 [fepG] (relation type not given)
  D-Glucose/D-Mannose is linked to C4B68_22075 [msmX] (relation type not given)
  Adenosine/Inosine/Uridine is linked to the complex of C4B68_15055 [bmpA]/C4B68_15060 [bmpA] + C4B68_15040 [nupC] + C4B68_15050 [nupA] + C4B68_15045 [nupB] (relation type not given)
  Zinc cation is linked to the complex of C4B68_27260 [znuC] + C4B68_27255 [znuB] + C4B68_27265 [znuA] (relation type not given)
  D-Xylose is linked to the complex of C4B68_09430 [xylG] + C4B68_09425 [xylH] + C4B68_09435 [xylF]/C4B68_18680 [xylF] (relation type not given)
  AI-2/D-Ribose/D-Xylose is linked to the complex of C4B68_05955 [rbsC]/C4B68_06170 [rbsA] + C4B68_05950 [rbsC]/C4B68_05955 [rbsC]/C4B68_06165 [rbsC] + C4B68_05965 [rbsB]/C4B68_06160 [rbsB] (relation type not given)
  D-Galactofuranose is linked to the complex of C4B68_03985 [ytfQ] + C4B68_03990 [ytfR] + C4B68_03995 [ytfT]/C4B68_04000 [ytfT] (relation type not given)
  Cobalt ion is linked to the complex of cbiQ + C4B68_02690 [cbiM]/C4B68_23315 [cbiM] + C4B68_02705 [cbiO]/C4B68_23325 [cbiO] + C4B68_02695 [cbiN] (relation type not given)
  Nickel is linked to the complex of cbiQ + C4B68_02690 [cbiM]/C4B68_23315 [cbiM] + C4B68_02705 [cbiO]/C4B68_23325 [cbiO] (relation type not given)
  Biotin is linked to C4B68_26585 [bioY] (relation type not given)
  D-Rhamnose is linked to the complex of C4B68_03570 [rhaQ] + rhaS (relation type not given)
  Biotin is linked to the complex of C4B68_28240 [ecfT] + C4B68_26585 [bioY] (relation type not given)

## Genes
  C4B68_09020: aliphatic sulfonate ABC transporter substrate-binding protein [K15553]
  C4B68_09030: ABC transporter permease [K15554]
  C4B68_09025: ABC transporter ATP-binding protein [K15555; EC 7.6.2.14]
  modA (C4B68_19300): molybdate ABC transporter substrate-binding protein [K02020]
  modB (C4B68_19305): molybdate ABC transporter permease subunit [K02018]
  C4B68_19310: ABC transporter ATP-binding protein [K02017; EC 7.3.2.5]
  C4B68_11085: thiamine ABC transporter substrate-binding protein [K02064]
  C4B68_11080: iron ABC transporter permease [K02063]
  C4B68_11075: ABC transporter ATP-binding protein [K02062; EC 7.6.2.15]
  C4B68_10985: spermidine/putrescine ABC transporter substrate-binding protein [K11069]
  C4B68_10970: ABC transporter permease [K11070]
  C4B68_10975: ABC transporter permease [K11071]
  C4B68_10980: ABC transporter ATP-binding protein [K11072; EC 7.6.2.11]
  C4B68_15480: glycine/betaine ABC transporter substrate-binding protein [K02002]
  C4B68_32750: glycine/betaine ABC transporter permease [K02001, K02002]
  C4B68_15485: glycine/betaine ABC transporter permease [K02001]
  C4B68_15490: glycine/betaine ABC transporter ATP-binding protein [K02000; EC 7.6.2.9]
  C4B68_32745: glycine betaine/L-proline ABC transporter ATP-binding protein [K02000; EC 7.6.2.9]
  C4B68_03615: ABC transporter substrate-binding protein [K05845]
  C4B68_05600: glycine/betaine ABC transporter substrate-binding protein [K05845]
  C4B68_23865: ABC transporter substrate-binding protein [K05845]
  C4B68_25015: glycine/betaine ABC transporter substrate-binding protein [K05845]
  C4B68_03620: ABC transporter permease [K05846]
  C4B68_03625: ABC transporter permease [K05846]
  C4B68_05570: ABC transporter permease [K05846]
  C4B68_05575: ABC transporter permease [K05846]
  C4B68_23870: ABC transporter permease [K05846]
  C4B68_23875: ABC transporter permease [K05846]
  C4B68_25020: ABC transporter permease [K05846]
  C4B68_25030: ABC transporter permease [K05846]
  C4B68_03610: ABC transporter ATP-binding protein [K05847; EC 7.6.2.9]
  C4B68_05565: proline/glycine betaine ABC transporter ATP-binding protein [K05847; EC 7.6.2.9]
  C4B68_23880: proline/glycine betaine ABC transporter ATP-binding protein [K05847; EC 7.6.2.9]
  C4B68_25025: CBS domain-containing protein [K05847; EC 7.6.2.9]
  C4B68_22075: sn-glycerol-3-phosphate ABC transporter ATP-binding protein UgpC [K10112; EC 7.5.2.-]
  C4B68_29060: sugar ABC transporter substrate-binding protein [K15770]
  C4B68_29065: sugar ABC transporter permease [K15771]
  C4B68_29070: carbohydrate ABC transporter permease [K15772]
  C4B68_38655: sugar ABC transporter permease [K10118]
  C4B68_30915: sugar ABC transporter substrate-binding protein [K10227]
  C4B68_30910: sugar ABC transporter permease [K10228]
  C4B68_30905: carbohydrate ABC transporter permease [K10229]
  C4B68_24680: carbohydrate ABC transporter substrate-binding protein [K10232]
  C4B68_30700: carbohydrate ABC transporter substrate-binding protein [K10232]
  C4B68_24675: sugar ABC transporter permease [K10233]
  C4B68_30705: ABC transporter permease [K10233]
  C4B68_24670: carbohydrate ABC transporter permease [K10234]
  C4B68_30710: carbohydrate ABC transporter permease [K10234]
  C4B68_30690: ABC transporter substrate-binding protein [K10236]
  C4B68_37970: ABC transporter substrate-binding protein [K10236]
  C4B68_37975: sugar ABC transporter permease [K10237]
  C4B68_37980: carbohydrate ABC transporter permease [K10238]
  ngcE (C4B68_09455): carbohydrate ABC transporter, N-acetylglucosamine/diacetylchitobiose-binding protein [K10200]
  C4B68_09450: sugar ABC transporter permease [K10201]
  C4B68_09445: carbohydrate ABC transporter permease [K10202]
  C4B68_25660: carbohydrate ABC transporter substrate-binding protein [K10240]
  C4B68_25655: sugar ABC transporter permease [K10241]
  C4B68_25650: carbohydrate ABC transporter permease [K10242]
  C4B68_03765: sugar transporter [K17329]
  C4B68_13350: sugar transporter [K17329]
  C4B68_13345: sugar ABC transporter permease [K17330]
  C4B68_13340: carbohydrate ABC transporter permease [K17331]
  C4B68_27680: sugar ABC transporter substrate-binding protein [K10546]
  C4B68_27670: sugar ABC transporter permease [K10547]
  C4B68_27675: sugar ABC transporter ATP-binding protein [K10548; EC 7.5.2.-]
  C4B68_28740: MCE family protein [K02067]
  C4B68_28745: MCE family protein [K02067]
  C4B68_28750: MCE family protein [K02067]
  C4B68_28755: MCE family protein [K02067]
  C4B68_28760: MCE family protein [K02067]
  C4B68_28765: MCE family protein [K02067]
  C4B68_28770: ABC transporter permease [K02066]
  C4B68_28775: ABC transporter permease [K02066]
  C4B68_28780: ABC transporter ATP-binding protein [K02065]
  C4B68_15055: BMP family ABC transporter substrate-binding protein [K07335]
  C4B68_15060: BMP family ABC transporter substrate-binding protein [K07335]
  C4B68_15045: ABC transporter permease [K23535]
  C4B68_15040: ABC transporter permease [K23536]
  C4B68_15050: ABC transporter ATP-binding protein [K23537]
  C4B68_05965: ribose ABC transporter substrate-binding protein [K10439]
  C4B68_06160: sugar ABC transporter substrate-binding protein [K10439]
  C4B68_05950: ABC transporter permease [K10440]
  C4B68_05955: ABC transporter [K10440, K10441; EC 7.5.2.7]
  C4B68_06165: ABC transporter permease [K10440]
  C4B68_06170: sugar ABC transporter ATP-binding protein [K10441; EC 7.5.2.7]
  C4B68_03985: LacI family transcriptional regulator [K23508]
  C4B68_03995: ABC transporter permease [K23509]
  C4B68_04000: ABC transporter permease [K23509]
  C4B68_03990: sugar ABC transporter ATP-binding protein [K10820; EC 7.5.2.9]
  C4B68_09435: ABC transporter substrate-binding protein [K10543]
  C4B68_18680: ABC transporter substrate-binding protein [K10543]
  C4B68_09425: ABC transporter permease [K10544]
  C4B68_09430: sugar ABC transporter ATP-binding protein [K10545; EC 7.5.2.10]
  rhaS (C4B68_03565): rhamnose ABC transporter substrate-binding protein [K10559]
  C4B68_03570: ABC transporter permease [K10561]
  C4B68_18495: phosphate ABC transporter substrate-binding protein [K02040]
  pstS (C4B68_21690): phosphate ABC transporter substrate-binding protein PstS [K02040]
  pstC (C4B68_21685): phosphate ABC transporter permease subunit PstC [K02037]
  pstA (C4B68_21680): phosphate ABC transporter permease PtsA [K02038]
  C4B68_21675: phosphate ABC transporter ATP-binding protein [K02036; EC 7.3.2.1]
  C4B68_06660: ABC transporter substrate-binding protein [K10005]
  C4B68_10425: glutamate-binding protein [K10005]
  C4B68_06655: amino acid ABC transporter permease [K10006]
  C4B68_10430: glutamate ABC transporter permease [K10006]
  C4B68_06650: amino acid ABC transporter permease [K10007]
  C4B68_10435: amino acid ABC transporter permease [K10007]
  C4B68_06665: amino acid ABC transporter ATP-binding protein [K10008; EC 7.4.2.1]
  C4B68_10420: amino acid ABC transporter ATP-binding protein [K10008; EC 7.4.2.1]
  C4B68_05205: branched-chain amino acid ABC transporter substrate-binding protein [K01999]
  C4B68_22660: hypothetical protein [K01999]
  C4B68_30235: branched-chain amino acid ABC transporter substrate-binding protein [K01999]
  C4B68_39640: ABC transporter substrate-binding protein [K01999]
  C4B68_05200: branched-chain amino acid ABC transporter permease [K01997]
  C4B68_06540: branched-chain amino acid ABC transporter permease [K01997]
  C4B68_30230: branched-chain amino acid ABC transporter permease [K01997]
  C4B68_39635: branched-chain amino acid ABC transporter permease [K01997]
  C4B68_05195: branched-chain amino acid ABC transporter permease [K01998]
  C4B68_30225: branched-chain amino acid ABC transporter permease [K01998]
  C4B68_39630: branched-chain amino acid ABC transporter permease [K01998]
  C4B68_05215: ABC transporter ATP-binding protein [K01995]
  C4B68_06545: ABC transporter ATP-binding protein [K01995]
  C4B68_30220: ABC transporter ATP-binding protein [K01995]
  C4B68_39625: ABC transporter ATP-binding protein [K01995]
  C4B68_05210: ABC transporter ATP-binding protein [K01996]
  C4B68_06550: ABC transporter ATP-binding protein [K01996]
  C4B68_30215: ABC transporter ATP-binding protein [K01996]
  C4B68_31740: ABC transporter [K01996]
  C4B68_39620: ABC transporter ATP-binding protein [K01996]
  C4B68_33080: metal ABC transporter substrate-binding protein [K02073]
  C4B68_33075: ABC transporter permease [K02072]
  C4B68_33070: methionine ABC transporter ATP-binding protein [K02071]
  urtA (C4B68_37265): urea ABC transporter substrate-binding protein [K11959]
  C4B68_37270: hypothetical protein [K11959]
  urtB (C4B68_37260): urea ABC transporter permease subunit UrtB [K11960]
  urtE (C4B68_37245): urea ABC transporter ATP-binding subunit UrtE [K11963]
  C4B68_14030: ABC transporter substrate-binding protein [K15580]
  C4B68_14025: ABC transporter permease [K15581]
  C4B68_14020: ABC transporter permease [K15582]
  C4B68_14015: ABC transporter ATP-binding protein [K15583]
  C4B68_14010: dipeptide ABC transporter ATP-binding protein [K10823]
  C4B68_25750: ABC transporter substrate-binding protein [K25287]
  C4B68_19185: ABC transporter substrate-binding protein [K25286]
  C4B68_19170: iron ABC transporter permease [K23186]
  C4B68_31515: iron ABC transporter permease [K23186]
  C4B68_19175: iron ABC transporter permease [K23187]
  C4B68_31520: hypothetical protein [K23187]
  C4B68_19180: ABC transporter ATP-binding protein [K23188; EC 7.2.2.17, 7.2.2.-]
  C4B68_31525: ABC transporter ATP-binding protein [K23188; EC 7.2.2.17, 7.2.2.-]
  C4B68_27265: zinc ABC transporter substrate-binding protein [K09815]
  C4B68_27255: metal ABC transporter permease [K09816]
  C4B68_27260: metal ABC transporter ATP-binding protein [K09817; EC 7.2.2.20]
  C4B68_02695: energy-coupling factor ABC transporter substrate-binding protein [K02009]
  C4B68_02690: energy-coupling factor ABC transporter permease [K02007]
  C4B68_23315: cobalt ABC transporter permease [K02007]
  cbiQ (C4B68_02700): cobalt ECF transporter T component CbiQ [K02008]
  cbiQ (C4B68_23320): cobalt ECF transporter T component CbiQ [K02008]
  C4B68_02705: cobalt ABC transporter [K02006]
  C4B68_23325: ABC transporter ATP-binding protein [K02006]
  C4B68_26585: biotin transporter BioY [K03523]
  C4B68_28240: cobalt ABC transporter permease [K16785]
  C4B68_04840: ABC transporter [K09692]
  C4B68_24605: ABC transporter [K09692]
  C4B68_04835: ABC transporter ATP-binding protein [K09693; EC 7.5.2.4]
  C4B68_24600: ABC transporter ATP-binding protein [K09693; EC 7.5.2.4]
  C4B68_28945: ABC transporter permease [K18233]
  C4B68_28950: DrrA-related ABC transporter ATP-binding protein [K18232]
  C4B68_24725: ABC transporter permease [K09811]
  ftsE (C4B68_24720): cell division ATP-binding protein FtsE [K09812]
  C4B68_27485: ABC transporter ATP-binding protein [K18887]
  C4B68_27480: ABC transporter ATP-binding protein [K18888]
  C4B68_20315: thiol reductant ABC exporter subunit CydD [K16014]

## Compounds on the reference map, across all species
Orthophosphate; L-Glutamate; D-Glucose; Heme; Manganese; Glycine; Zinc cation; L-Alanine; L-Lysine; L-Aspartate; Glutathione; Sulfate; L-Arginine; L-Glutamine; L-Serine; Copper; L-Ornithine; L-Phenylalanine; Urea; Nitrite; Sucrose; sn-Glycerol 3-phosphate; D-Fructose; Oligopeptide; Dipeptide; Choline; Glycerol; Biotin; D-Ribose; L-Leucine; Putrescine; L-Histidine; myo-Inositol; N-Acetyl-D-glucosamine; L-Proline; L-Amino acid; D-Mannose; Cobalt ion; D-Xylose; L-Valine; Cellobiose; L-Threonine; Maltose; Adenosine; Lactose; Nitrate; Taurine; Riboflavin; L-Arabinose; HCO3-; Nickel; Inosine; Uridine; Spermidine; Thiosulfate; Deoxyguanosine; D-Galacturonate; Lipopolysaccharide; Thiamine; Xylitol; Guanosine; Mannitol; L-Isoleucine; 5-Aminolevulinate; Pectate; Cytidine; Carnitine; L-Cystine; Raffinose; Erythritol; Deoxyuridine; Deoxyadenosine; Betaine; D-Sorbitol; D-Methionine; Phospholipid; Deoxycytidine; Choline sulfate; Cyclomaltodextrin; alpha,alpha-Trehalose; Orthophosphoric monoester; Hydroxyproline; Inositol 1-phosphate; 4-Trimethylammoniobutanoate; 4-Amino-5-hydroxymethyl-2-methylpyrimidine; Sodium cation; Cyanate; D-Allose; Phthalate; Xylobiose; Bacitracin; Chitobiose; Nopaline; D-Rhamnose; Xanthosine; Lipoprotein; Maltotriose; Maltodextrin; Oleandomycin; Isomaltotriose; Digalacturonate; 2-Aminoethylphosphonate; Galactose oligosaccharide; Methyl beta-D-galactoside; (E)-4-(Trimethylammonio)but-2-enoate; Octopine; Ciprofloxacin; Melibiose; Deoxyinosine; Vitamin B12; Fe(III)hydroxamate; Fe(III)dicitrate; Fe-enterobactin; Molybdate; Norfloxacin; Capsular polysaccharide; Lipo-oligosaccharide; Teichoic acid; Hemine; Sparfloxacin; Moxifloxacin; Polymyxin B; Colistin sulfate; Fe2+; Fe3+; Alkanesulfonate; Coelichelin; AI-2; Mannopine; Nickel(2+); N-Formyl-4-amino-5-aminomethyl-2-methylpyrimidine; alpha-1,5-L-Arabinobiose; alpha-1,5-L-Arabinotriose; alpha-1,5-L-Arabinotetraose; Aldotetraouronic acid; Tungstate; D-Galactofuranose; S-Methyl-L-cysteine; Maltotetraose
